Organism: Pediococcus cellicola. Proteins placed by automatic annotation (unreviewed entries).

Sub-pathway: UDP from UMP (UMPK route)
Step 1 of 1: UMP kinase (EC 2.7.4.22). Genes: pyrH (IV80_GL000066, A0A0R2IX21)
  UMP + ATP = UDP + ADP [RHEA:24400]

Sub-pathway: CTP from UDP
Step 2 of 2: CTP synthase (glutamine hydrolyzing) (EC 6.3.4.2). Genes: pyrG (IV80_GL001914, A0A0R2IKA7)
  UTP + L-glutamine + ATP + H2O = CTP + L-glutamate + ADP + phosphate + 2 H(+) [RHEA:26426]
  L-glutamine + H2O = L-glutamate + NH4(+) [RHEA:15889]
  UTP + NH4(+) + ATP = CTP + ADP + phosphate + 2 H(+) [RHEA:16597]

Pathway: CTP biosynthesis via de novo pathway (pyrimidine metabolism) in Pediococcus cellicola.
